Pathway: Neuroactive ligand signaling - Orcinus orca (killer whale)
KEGG pathway oor04082
Organism: Orcinus orca (killer whale) (Eukaryotes > Animals > Mammals > Artiodactyla)
Projected from a reference pathway through KEGG orthologs, so not all of it need apply to this organism.
Class: Environmental Information Processing > Signaling molecules and interaction

Interactions and regulation (reference wiring, genes placed by orthology)
  L-Glutamate is linked to GRM1/GRM5, GRM2 group (GRM2, GRM3, GRM4, GRM6, GRM7, GRM8), GRIN3A group (GRIN3A, GRIN3B, GRIN1, GRIN2A, GRIN2B, GRIN2C, GRIN2D), GRIA1 group (GRIA1, GRIA2, GRIA3, GRIA4), GRIK1 group (GRIK1, GRIK2, GRIK3, GRIK4, GRIK5) and SLC1A1 group (SLC1A1, SLC1A2, SLC1A3, SLC1A6, SLC1A7) (relation type not given).
  GRM1/GRM5 activates 101279781 [GNAQ] and 101282939 [GNAS]/101286834 [GNAS].
  101279781 [GNAQ] activates PLCB1 group (PLCB1, PLCB4, PLCB3, PLCB2).
  PLCB1 group is linked to PRKCA/PRKCB/PRKCG via Diacylglycerol.
  101282939 [GNAS]/101286834 [GNAS] activates ADCY1 group (ADCY1, ADCY2, ADCY3, ADCY5, ADCY6, ADCY7, ADCY8, ADCY9, ADCY4).
  ADCY1 group is linked to PRKACA/PRKACB via 3',5'-Cyclic AMP.
  GRM2 group activates GNB5 group (GNB5, GNAI1, GNAI2, GNAI3, GNB1, GNB2, GNB3, GNG3, GNG4, GNG5, GNG7, GNG10, GNG11, GNGT1, GNGT2, GNG13, GNG2, GNG12, GNB4, GNG8, 101284566 [GNAO], 101276063 [GNG5], 117197871 [GNG5], 117202794 [GNG5], 117202637 [GNG10]).
  GNB5 group inhibits ADCY2 group (ADCY1, ADCY2, ADCY3, ADCY5, ADCY6, ADCY7, ADCY8, ADCY9, ADCY4, GABRR3, GABRR2, GABRR1).
  Calcium cation/Sodium cation is linked to GRIN3A group (relation type not given).
  Sodium cation is linked to GRIA1 group (relation type not given).
  L-Adrenaline/L-Noradrenaline is linked to ADRA1D/ADRA1B/ADRA1A, ADRB1/ADRB2, ADRA2A/ADRA2B/ADRA2C and SLC6A2 (relation type not given).
  ADRA1D/ADRA1B/ADRA1A activates GNA11/101279781 [GNAQ].
  GNA11/101279781 [GNAQ] activates PLCB1 group.
  ADRA2A/ADRA2B/ADRA2C activates GNB5 group.
  GNB5 group inhibits ADCY1 group.
  ADRB1/ADRB2 activates 101282939 [GNAS]/101286834 [GNAS].
  L-Adrenaline/L-Noradrenaline is linked to SLC18A2/SLC18A1 (relation type not given).
  Sodium cation/Calcium cation is linked to GRIK1 group (relation type not given).
  L-Glutamate is linked to SLC17A8/SLC17A6/SLC17A7 (relation type not given).
  Histamine is linked to HRH1, HRH2 and HRH3 (relation type not given).
  HRH3 activates GNB5 group.
  HRH2 activates 101282939 [GNAS]/101286834 [GNAS].
  HRH1 activates GNA11/101279781 [GNAQ].
  Histamine is linked to SLC18A2/SLC18A1 (relation type not given).
  4-Aminobutanoate is linked to GABBR1/GABBR2, GABRR3 group (GABRR3, GABRR2, GABRR1, GABRA3, GABRA5, GABRA4, GABRA2, GABRA6, GABRA1, GABRB1, GABRB3, GABRB2, GABRD, GABRE, GABRG3, GABRG1, GABRG2, GABRP, GABRQ) and SLC6A1 group (SLC6A1, SLC6A11, SLC6A12, SLC6A13) (relation type not given).
  GABBR1/GABBR2 activates GNB5 group.
  Glycine is linked to GLRA1/GLRB/GLRA3 and SLC6A5/SLC6A9 (relation type not given).
  Cl- is linked to GLRA1/GLRB/GLRA3 (relation type not given).
  4-Aminobutanoate is linked to SLC32A1 (relation type not given).
  ATP/ADP/UTP is linked to P2RY1 group (P2RY1, P2RY2, P2RY4, P2RY6) (relation type not given).
  P2RY1 group activates GNA11/101279781 [GNAQ].
  Acetylcholine is linked to CHRM1/CHRM3/CHRM5, CHRM2/CHRM4 and CHRNA3 group (CHRNA3, CHRNA4, CHRNA7, CHRNB2, CHRNA6, 101277114 [CHRNB4]) (relation type not given).
  CHRM2/CHRM4 activates GNB5 group.
  CHRM1/CHRM3/CHRM5 activates GNA11/101279781 [GNAQ].
  Glycine is linked to SLC32A1 (relation type not given).
  ADP/UDP-glucose is linked to P2RY13/P2RY12/P2RY14 (relation type not given).
  P2RY13/P2RY12/P2RY14 activates GNB5 group.
  ATP is linked to P2RX2 group (P2RX2, P2RX1, P2RX3, P2RX4, P2RX5, P2RX6) (relation type not given).
  ATP is linked to ADORA1/ADORA3 (relation type not given).
  ADORA1/ADORA3 activates 101282939 [GNAS]/101286834 [GNAS].
  Adenosine is linked to ADORA2A/ADORA2B (relation type not given).
  ADORA2A/ADORA2B activates GNB5 group.
  Sodium cation/Calcium cation is linked to P2RX2 group (relation type not given).
  ACHE is linked to CHAT via Choline.
  CHAT is linked to SLC18A3 via Acetylcholine.
  Sodium cation/Calcium cation is linked to CHRNA3 group (relation type not given).
  POMC activates MC3R/MC4R.
  MC3R/MC4R activates 101282939 [GNAS]/101286834 [GNAS].
  ATP is linked to SLC17A9 (relation type not given).
  Dopamine is linked to DRD1, DRD5, DRD2/DRD3/DRD4 and SLC6A3 (relation type not given).
  DRD1 activates 101279781 [GNAQ].
  DRD2/DRD3/DRD4 activates GNB5 group.
  GNB5 group inhibits ADCY5.
  DRD5 activates GNAL/101282939 [GNAS]/101286834 [GNAS].
  GNAL/101282939 [GNAS]/101286834 [GNAS] activates ADCY5.
  ADCY5 is linked to PRKACA/PRKACB via 3',5'-Cyclic AMP.
  Dopamine is linked to SLC18A2/SLC18A1 (relation type not given).
  AGRP inhibits MC3R/MC4R.
  POMC activates OGFR group (OGFR, OGFRL1, OPRD1, OPRK1, OPRL1, OPRM1).
  OGFR group activates GNB5 group.
  PDYN activates OGFR group.
  PENK activates OGFR group.
  PNOC activates OGFR group.
  TAC4/TAC1 activates TACR1.
  TACR1 activates GNA11/101279781 [GNAQ].
  Serotonin is linked to HTR2A/HTR2C/HTR2B, HTR4/HTR6/HTR7, HTR1E group (HTR1E, HTR1F, HTR1A, HTR1B, HTR1D, HTR5A), HTR3B group (HTR3B, HTR3A, 101269648 [HTR3], 101270067 [HTR3]) and SLC6A4 (relation type not given).
  HTR1E group activates GNB5 group.
  HTR4/HTR6/HTR7 activates 101282939 [GNAS]/101286834 [GNAS].
  HTR2A/HTR2C/HTR2B activates GNA11/101279781 [GNAQ].
  TAC1 activates TACR2.
  TACR2 activates GNA11/101279781 [GNAQ].
  TAC3 activates TACR3.
  TACR3 activates GNA11/101279781 [GNAQ].
  Sodium cation is linked to HTR3B group (relation type not given).
  Serotonin is linked to SLC18A2/SLC18A1 (relation type not given).

Genes
  CHAT (101288890): choline O-acetyltransferase [K00623; EC 2.3.1.6]
  ACHE (101274257): acetylcholinesterase isoform X1 [K01049; EC 3.1.1.7]
  PRKCA (101276350): protein kinase C alpha type [K02677; EC 2.7.11.13]
  CHRM1 (101285827): muscarinic acetylcholine receptor M1 [K04129]
  CHRM2 (101284832): muscarinic acetylcholine receptor M2 [K04130]
  CHRM3 (101287282): muscarinic acetylcholine receptor M3 [K04131]
  CHRM4 (101286932): muscarinic acetylcholine receptor M4 [K04132]
  CHRM5 (101290143): muscarinic acetylcholine receptor M5 [K04133]
  ADRA1A (101280218): alpha-1A adrenergic receptor [K04135]
  ADRA1B (101273086): alpha-1B adrenergic receptor [K04136]
  ADRA1D (101282631): alpha-1D adrenergic receptor isoform X1 [K04137]
  ADRA2A (101270435): alpha-2A adrenergic receptor [K04138]
  ADRA2B (101270065): alpha-2B adrenergic receptor [K04139]
  ADRA2C (101288539): alpha-2C adrenergic receptor [K04140]
  ADRB1 (101286166): beta-1 adrenergic receptor [K04141]
  ADRB2 (101276872): beta-2 adrenergic receptor [K04142]
  DRD1 (101281903): D(1A) dopamine receptor [K04144]
  DRD2 (101290465): D(2) dopamine receptor [K04145]
  DRD3 (101290463): D(3) dopamine receptor isoform X1 [K04146]
  DRD4 (101276710): D(4) dopamine receptor [K04147]
  HRH1 (101275696): histamine H1 receptor [K04149]
  HRH2 (101282398): histamine H2 receptor [K04150]
  HRH3 (101290343): histamine H3 receptor isoform X1 [K04151]
  HTR1E (101271652): 5-hydroxytryptamine receptor 1E [K04153]
  HTR1F (101272099): 5-hydroxytryptamine receptor 1F [K04153]
  HTR1A (101279054): 5-hydroxytryptamine receptor 1A [K04153]
  HTR1B (101285522): 5-hydroxytryptamine receptor 1B [K04153]
  HTR1D (117198714): 5-hydroxytryptamine receptor 1D [K04153]
  HTR2A (101271859): 5-hydroxytryptamine receptor 2A [K04157]
  HTR2C (101284631): 5-hydroxytryptamine receptor 2C [K04157]
  HTR2B (101286066): 5-hydroxytryptamine receptor 2B [K04157]
  HTR4 (101277127): 5-hydroxytryptamine receptor 4 isoform X3 [K04160]
  HTR5A (101290496): 5-hydroxytryptamine receptor 5A [K04161]
  HTR6 (101285093): 5-hydroxytryptamine receptor 6 [K04162]
  HTR7 (101272540): 5-hydroxytryptamine receptor 7 isoform X2 [K04163]
  MC3R (101280699): melanocortin receptor 3 [K04201]
  MC4R (101274578): melanocortin receptor 4 [K04202]
  OPRD1 (101283141): delta-type opioid receptor [K04213]
  OPRK1 (101284097): kappa-type opioid receptor [K04214]
  OPRM1 (101277062): mu-type opioid receptor isoform X2 [K04215]
  OPRL1 (101279346): nociceptin receptor isoform X2 [K04216]
  TACR1 (101278740): substance-P receptor [K04222]
  TACR2 (101282511): substance-K receptor [K04223]
  TACR3 (101272851): neuromedin-K receptor [K04224]
  ADORA1 (101288190): adenosine receptor A1 isoform X1 [K04265]
  ADORA2A (101278735): adenosine receptor A2a [K04266]
  ADORA2B (101286598): adenosine receptor A2b isoform X1 [K04267]
  ADORA3 (101287085): adenosine receptor A3 isoform X1 [K04268]
  P2RY2 (101272289): P2Y purinoceptor 2 [K04269]
  P2RY1 (101284140): P2Y purinoceptor 1 [K04270]
  P2RY4 (101282337): LOW QUALITY PROTEIN: P2Y purinoceptor 4 [K04271]
  P2RY6 (101272542): P2Y purinoceptor 6 [K04272]
  P2RY12 (101283256): P2Y purinoceptor 12 [K04298]
  P2RY14 (101282496): P2Y purinoceptor 14 [K04299]
  PRKACA (101272376): cAMP-dependent protein kinase catalytic subunit alpha [K04345; EC 2.7.11.11]
  PRKACB (101273911): cAMP-dependent protein kinase catalytic subunit beta isoform X1 [K04345; EC 2.7.11.11]
  GNG12 (101281533): guanine nucleotide-binding protein G(I)/G(S)/G(O) subunit gamma-12 [K04347]
  101284566: guanine nucleotide-binding protein G(o) subunit alpha [K04534]
  GNB1 (101282575): guanine nucleotide-binding protein G(I)/G(S)/G(T) subunit beta-1 [K04536]
  GNB2 (101277504): guanine nucleotide-binding protein G(I)/G(S)/G(T) subunit beta-2 [K04537]
  GNB4 (101277343): guanine nucleotide-binding protein subunit beta-4 isoform X1 [K04538]
  GNB5 (101270085): guanine nucleotide-binding protein subunit beta-5 isoform X2 [K04539]
  GNG3 (101282693): guanine nucleotide-binding protein G(I)/G(S)/G(O) subunit gamma-3 [K04540]
  GNG4 (101271265): guanine nucleotide-binding protein G(I)/G(S)/G(O) subunit gamma-4 [K04541]
  101276063: guanine nucleotide-binding protein G(I)/G(S)/G(O) subunit gamma-5 [K04542]
  117197871: guanine nucleotide-binding protein G(I)/G(S)/G(O) subunit gamma-5 [K04542]
  GNG5 (117202102): guanine nucleotide-binding protein G(I)/G(S)/G(O) subunit gamma-5 [K04542]
  117202794: guanine nucleotide-binding protein G(I)/G(S)/G(O) subunit gamma-5 [K04542]
  GNG7 (117198830): guanine nucleotide-binding protein G(I)/G(S)/G(O) subunit gamma-7 [K04543]
  GNG8 (117201789): guanine nucleotide-binding protein G(I)/G(S)/G(O) subunit gamma-8 [K04544]
  GNG10 (105747741): guanine nucleotide-binding protein G(I)/G(S)/G(O) subunit gamma-10 [K04545]
  117202637: guanine nucleotide-binding protein G(I)/G(S)/G(O) subunit gamma-10 [K04545]
  GNG11 (101290360): guanine nucleotide-binding protein G(I)/G(S)/G(O) subunit gamma-11 [K04546]
  GNG13 (117201513): guanine nucleotide-binding protein G(I)/G(S)/G(O) subunit gamma-13 [K04547]
  GNGT1 (101269282): guanine nucleotide-binding protein G(T) subunit gamma-T1 [K04548]
  GNGT2 (117197734): guanine nucleotide-binding protein G(I)/G(S)/G(O) subunit gamma-T2 [K04549]
  GRM1 (101286756): metabotropic glutamate receptor 1 isoform X1 [K04603]
  GRM5 (101280226): metabotropic glutamate receptor 5 isoform X2 [K04604]
  GRM2 (101284234): metabotropic glutamate receptor 2 isoform X1 [K04605]
  GRM3 (101275396): metabotropic glutamate receptor 3 isoform X2 [K04606]
  GRM4 (101279209): metabotropic glutamate receptor 4 isoform X2 [K04607]
  GRM6 (101283631): metabotropic glutamate receptor 6 isoform X2 [K04608]
  GRM7 (101284337): metabotropic glutamate receptor 7 isoform X1 [K04609]
  GRM8 (101279194): metabotropic glutamate receptor 8 isoform X1 [K04610]
  GABBR1 (101278543): gamma-aminobutyric acid type B receptor subunit 1 isoform X1 [K04615]
  GABBR2 (101287054): gamma-aminobutyric acid type B receptor subunit 2 isoform X2 [K04615]
  GNAI1 (101271719): guanine nucleotide-binding protein G(i) subunit alpha-1 [K04630]
  GNAI2 (101276500): guanine nucleotide-binding protein G(i) subunit alpha-2 [K04630]
  GNAI3 (101277471): guanine nucleotide-binding protein G(i) subunit alpha-3 [K04630]
  101282939: guanine nucleotide-binding protein G(s) subunit alpha [K04632]
  101286834: guanine nucleotide-binding protein G(s) subunit alpha [K04632]
  GNAL (101276531): guanine nucleotide-binding protein G(olf) subunit alpha [K04633]
  101279781: guanine nucleotide-binding protein G(q) subunit alpha [K04634]
  GNA11 (101269696): guanine nucleotide-binding protein subunit alpha-11 [K04635]
  CHRNA3 (101277358): neuronal acetylcholine receptor subunit alpha-3 [K04805]
  CHRNA4 (101272643): neuronal acetylcholine receptor subunit alpha-4 [K04806]
  CHRNA6 (101287604): nicotinic acetylcholine receptor alpha-6 [K04808]
  CHRNA7 (101280887): neuronal acetylcholine receptor subunit alpha-7 [K04809]
  CHRNB2 (101278948): neuronal acetylcholine receptor subunit beta-2 [K04813]
  101277114: neuronal acetylcholine receptor subunit beta-4 [K04815]
  101269648: LOW QUALITY PROTEIN: 5-hydroxytryptamine receptor 3C-like [K04819]
  101270067: LOW QUALITY PROTEIN: 5-hydroxytryptamine receptor 3C-like [K04819]
  HTR3B (101287229): 5-hydroxytryptamine receptor 3B [K04819]
  HTR3A (101289245): 5-hydroxytryptamine receptor 3A isoform X1 [K04819]
  SLC6A1 (101275449): sodium- and chloride-dependent GABA transporter 1 [K05034]
  SLC6A2 (101276222): sodium-dependent noradrenaline transporter isoform X2 [K05035]
  SLC6A3 (101289168): sodium-dependent dopamine transporter [K05036]
  SLC6A4 (101289059): sodium-dependent serotonin transporter isoform X1 [K05037]
  SLC6A5 (101276894): sodium- and chloride-dependent glycine transporter 2 [K05038]
  SLC6A9 (101284562): sodium- and chloride-dependent glycine transporter 1 isoform X1 [K05038]
  SLC6A11 (101275185): sodium- and chloride-dependent GABA transporter 3 [K05044]
  SLC6A12 (125960266): sodium- and chloride-dependent betaine transporter [K05045]
  SLC6A13 (101280514): sodium- and chloride-dependent GABA transporter 2 isoform X1 [K05046]
  GABRA3 (101277397): gamma-aminobutyric acid receptor subunit alpha-3 isoform X4 [K05175]
  GABRA5 (101277678): gamma-aminobutyric acid receptor subunit alpha-5 isoform X1 [K05175]
  GABRA4 (101277753): gamma-aminobutyric acid receptor subunit alpha-4 [K05175]
  GABRA2 (101278551): gamma-aminobutyric acid receptor subunit alpha-2 isoform X1 [K05175]
  GABRA6 (101289403): gamma-aminobutyric acid receptor subunit alpha-6 isoform X2 [K05175]
  GABRA1 (101289643): gamma-aminobutyric acid receptor subunit alpha-1 isoform X1 [K05175]
  GABRB1 (101277502): gamma-aminobutyric acid receptor subunit beta-1 [K05181]
  GABRB3 (101278238): gamma-aminobutyric acid receptor subunit beta-3 [K05181]
  GABRB2 (101288822): gamma-aminobutyric acid receptor subunit beta-2 isoform X1 [K05181]
  GABRD (101282983): gamma-aminobutyric acid receptor subunit delta [K05184]
  GABRE (101277158): gamma-aminobutyric acid receptor subunit epsilon isoform X1 [K05185]
  GABRG3 (101278646): LOW QUALITY PROTEIN: gamma-aminobutyric acid receptor subunit gamma-3 [K05186]
  GABRG1 (101279126): gamma-aminobutyric acid receptor subunit gamma-1 [K05186]
  GABRG2 (101290044): gamma-aminobutyric acid receptor subunit gamma-2 isoform X1 [K05186]
  GABRP (101275262): gamma-aminobutyric acid receptor subunit pi isoform X1 [K05189]
  GABRR3 (101276847): LOW QUALITY PROTEIN: gamma-aminobutyric acid receptor subunit rho-3 [K05190]
  GABRR2 (101287027): gamma-aminobutyric acid receptor subunit rho-2 isoform X1 [K05190]
  GABRR1 (101287285): gamma-aminobutyric acid receptor subunit rho-1 isoform X1 [K05190]
  GABRQ (101277644): gamma-aminobutyric acid receptor subunit theta [K05192]
  GLRA1 (101285733): glycine receptor subunit alpha-1 [K05193]
  GLRA3 (101282925): glycine receptor alpha-3 [K05195]
  GLRB (101278300): glycine receptor subunit beta isoform X1 [K05196]
  GRIA1 (101289103): glutamate receptor 1 isoform X1 [K05197]
  GRIA2 (101277565): glutamate receptor 2 isoform X4 [K05198]
  GRIA3 (101289535): glutamate receptor 3 isoform X2 [K05199]
  GRIA4 (101274079): glutamate receptor 4 isoform X1 [K05200]
  GRIK1 (101277069): glutamate receptor, ionotropic kainate 1 [K05201]
  GRIK2 (101275228): glutamate receptor, ionotropic kainate 2 [K05202]
  GRIK3 (101275061): glutamate receptor, ionotropic kainate 3 [K05203]
  GRIK4 (101281284): glutamate receptor, ionotropic kainate 4 [K05204]
  GRIK5 (101280836): glutamate receptor, ionotropic kainate 5 [K05205]
  GRIN1 (101278622): glutamate receptor ionotropic, NMDA 1 isoform X4 [K05208]
  GRIN2A (101270526): glutamate receptor ionotropic, NMDA 2A [K05209]
  GRIN2B (101285554): glutamate receptor ionotropic, NMDA 2B [K05210]
  GRIN2C (101286467): glutamate receptor ionotropic, NMDA 2C isoform X4 [K05211]
  GRIN2D (101270626): glutamate receptor ionotropic, NMDA 2D [K05212]
  GRIN3A (101271675): glutamate receptor ionotropic, NMDA 3A [K05213]
  GRIN3B (101271001): LOW QUALITY PROTEIN: glutamate receptor ionotropic, NMDA 3B [K05214]
  P2RX1 (101273602): P2X purinoceptor 1 [K05215]
  P2RX2 (101280504): P2X purinoceptor 2 [K05216]
  P2RX3 (101278447): P2X purinoceptor 3 [K05217]
  P2RX4 (101282492): P2X purinoceptor 4 [K05218]
  P2RX5 (101273843): P2X purinoceptor 5 [K05219]
  P2RX6 (101287569): P2X purinoceptor 6 [K05221]
  POMC (101284816): pro-opiomelanocortin [K05228]
  AGRP (101288941): agouti-related protein [K05231]
  TAC1 (101283466): protachykinin-1 isoform X2 [K05239]
  TAC3 (101272456): tachykinin-3 isoform X2 [K05240]
  TAC4 (105748686): tachykinin-4 [K05241]
  SLC1A1 (101273299): excitatory amino acid transporter 3 [K05612]
  SLC1A2 (101275648): excitatory amino acid transporter 2 isoform X2 [K05613]
  SLC1A3 (101272922): excitatory amino acid transporter 1 [K05614]
  SLC1A6 (101279410): excitatory amino acid transporter 4 [K05617]
  SLC1A7 (101278655): excitatory amino acid transporter 5 [K05618]
  DRD5 (101270940): LOW QUALITY PROTEIN: D(1B) dopamine receptor [K05840]
  PLCB1 (101270548): 1-phosphatidylinositol 4,5-bisphosphate phosphodiesterase beta-1 isoform X1 [K05858; EC 3.1.4.11]
  PLCB4 (101270961): 1-phosphatidylinositol 4,5-bisphosphate phosphodiesterase beta-4 isoform X1 [K05858; EC 3.1.4.11]
  PLCB3 (101274558): 1-phosphatidylinositol 4,5-bisphosphate phosphodiesterase beta-3 isoform X1 [K05858; EC 3.1.4.11]
  PLCB2 (101281417): 1-phosphatidylinositol 4,5-bisphosphate phosphodiesterase beta-2 isoform X9 [K05858; EC 3.1.4.11]
  GNB3 (101286052): guanine nucleotide-binding protein G(I)/G(S)/G(T) subunit beta-3 [K07825]
  GNG2 (101270764): guanine nucleotide-binding protein G(I)/G(S)/G(O) subunit gamma-2 [K07826]
  ADCY1 (101278368): adenylate cyclase type 1 isoform X1 [K08041; EC 4.6.1.1]
  ADCY2 (101286207): adenylate cyclase type 2 [K08042; EC 4.6.1.1]
  ADCY3 (101283651): adenylate cyclase type 3 isoform X1 [K08043; EC 4.6.1.1]
  ADCY4 (101289858): adenylate cyclase type 4 isoform X2 [K08044; EC 4.6.1.1]
  ADCY5 (101283178): adenylate cyclase type 5 isoform X2 [K08045; EC 4.6.1.1]
  ADCY6 (101273023): adenylate cyclase type 6 isoform X1 [K08046; EC 4.6.1.1]
  ADCY7 (101273592): adenylate cyclase type 7 isoform X1 [K08047; EC 4.6.1.1]
  ADCY8 (101273171): adenylate cyclase type 8 isoform X1 [K08048; EC 4.6.1.1]
  ADCY9 (101281654): adenylate cyclase type 9 [K08049; EC 4.6.1.1]
  SLC18A2 (101279274): synaptic vesicular amine transporter isoform X1 [K08155]
  SLC18A1 (101285599): chromaffin granule amine transporter isoform X1 [K08155]
  P2RY13 (101283520): P2Y purinoceptor 13 [K08388]
  SLC17A8 (101276929): vesicular glutamate transporter 3 [K12302]
  SLC17A6 (101278204): vesicular glutamate transporter 2 [K12302]
  SLC17A7 (101280222): vesicular glutamate transporter 1 isoform X1 [K12302]
  SLC17A9 (101271644): MFS transporter, ACS family, solute carrier family 17 (sodium-dependent inorganic phosphate cotransporter), member 9 [K12303]
  SLC5A7 (101273476): solute carrier family 5 (high affinity choline transporter), member 7 [K14387]
  SLC18A3 (101289142): vesicular acetylcholine transporter [K14636]
  SLC32A1 (101279144): vesicular inhibitory amino acid transporter isoform X1 [K15015]
  PDYN (101280400): proenkephalin-B [K15840]
  PENK (101278659): proenkephalin-A [K18832]
  PRKCB (101277002): protein kinase C beta type isoform X1 [K19662; EC 2.7.11.13]
  PRKCG (101276418): protein kinase C gamma type isoform X1 [K19663; EC 2.7.11.13]
  PNOC (101284241): prepronociceptin [K25696]
  OGFR (101270912): opioid growth factor receptor [K27951]
  OGFRL1 (101278073): opioid growth factor receptor [K27951]
